Organism: Homo sapiens
Evidence: text mining, prediction, high-throughput screens or automatic expansion of pathway diagrams; not curated as such by hand

Text-mined or predicted regulation:
1. Transcription factors without a cited paper, each regulates transcription of [this gene product]: BRCA1, CEBPB, EP300, GTF2F1, JUN, JUND, MXI1, RAD21, SMARCA4, SMARCB1, SMARCC1, SMARCC2, SMC3, TAF1, TFAP2A [ENCODE-distal]; CTCF [ENCODE-distal, HOCOMOCO, JASPAR, PAZAR, ReMap, DoRothEA confidence B]; E2F1, FOS, TFAP2C [ENCODE-distal, PAZAR, DoRothEA confidence D]; EGR1, ESR1, ETS1, FOXA1, GATA3, HNF4A, SOX2 [PAZAR, DoRothEA confidence D]; GATA6, HHEX, RARA [ReMap, DoRothEA confidence D]; STAT1 [HOCOMOCO, JASPAR, PAZAR, DoRothEA confidence C]

Target: SLC4A8
Identifier: Q2Y0W8
Protein name: Electroneutral sodium bicarbonate exchanger 1